Tetrahydrofolate biosynthesis in Caballeronia fortuita

Class: Cofactor biosynthesis. Proteins placed by automatic annotation (unreviewed entries).

Sub-pathway: 7,8-dihydrofolate from 2-amino-4-hydroxy-6-hydroxymethyl-7,8-dihydropteridine diphosphate and 4-aminobenzoate
Step 2 of 2: tetrahydrofolate synthase (EC 6.3.2.17); dihydrofolate synthase (EC 6.3.2.12). Genes: AWB77_05548 (A0A158DQ19)
  (6S)-5,6,7,8-tetrahydrofolyl-(gamma-L-Glu)(n) + L-glutamate + ATP = (6S)-5,6,7,8-tetrahydrofolyl-(gamma-L-Glu)(n+1) + ADP + phosphate + H(+) [RHEA:10580]
  7,8-dihydropteroate + L-glutamate + ATP = 7,8-dihydrofolate + ADP + phosphate + H(+) [RHEA:23584]
  10-formyltetrahydrofolyl-(gamma-L-Glu)(n) + L-glutamate + ATP = 10-formyltetrahydrofolyl-(gamma-L-Glu)(n+1) + ADP + phosphate + H(+) [RHEA:51904]
  (6R)-5,10-methylenetetrahydrofolyl-(gamma-L-Glu)(n) + L-glutamate + ATP = (6R)-5,10-methylenetetrahydrofolyl-(gamma-L-Glu)(n+1) + ADP + phosphate + H(+) [RHEA:51912]

Sub-pathway: 5,6,7,8-tetrahydrofolate from 7,8-dihydrofolate
Step 1 of 1: dihydrofolate reductase (EC 1.5.1.3). Genes: AWB77_04210 (A0A158CJP6)
  (6S)-5,6,7,8-tetrahydrofolate + NADP(+) = 7,8-dihydrofolate + NADPH + H(+) [RHEA:15009]

Not placed at a step:
Other members. Genes: AWB77_00769 (A0A157ZHF0)
